Organism: Micromonospora polyrhachis. Proteins placed by automatic annotation (unreviewed entries).

Member: UDP-glucose--hexose-1-phosphate uridylyltransferase (EC 2.7.7.12). Genes: FHR38_006320 (A0A7W7SX35)
  alpha-D-galactose 1-phosphate + UDP-alpha-D-glucose = alpha-D-glucose 1-phosphate + UDP-alpha-D-galactose [RHEA:13989]
Member: UDP-glucose 4-epimerase (EC 5.1.3.2). Genes: FHR38_001001 (A0A7W7SM25)
  UDP-alpha-D-glucose = UDP-alpha-D-galactose [RHEA:22168]

Pathway: galactose metabolism (carbohydrate metabolism) in Micromonospora polyrhachis.
